Regulon: Phvul.007G079700 targets
Species: Phaseolus vulgaris
Database: PlantRegMap
Method: promoter motif matches that lie in conserved elements or pass the FunTFBS conservation filter

Targets with a functional binding site (FunTFBS) (7):
Phvul.002G279400 Phvul.003G198500 Phvul.006G139800 Phvul.007G190700 Phvul.008G169500 Phvul.008G216400 Phvul.010G145700

Targets with a motif in a conserved element (34):
Phvul.005G018500, Phvul.007G006000, Phvul.002G077900, Phvul.002G122500, Phvul.002G034000, Phvul.007G120400, Phvul.007G236800, Phvul.001G148800, Phvul.001G153500, Phvul.005G171200, Phvul.001G262500, Phvul.009G086900, Phvul.001G051700, Phvul.003G195800, Phvul.009G012500, Phvul.010G115300, Phvul.002G004800, Phvul.009G105400, Phvul.006G045200, Phvul.008G070500, Phvul.005G099100, Phvul.006G135300, Phvul.011G017000, Phvul.003G179200, Phvul.007G045100,
Phvul.007G055400, Phvul.002G073500, Phvul.001G059900, Phvul.001G117500, Phvul.007G055300, Phvul.009G261100, Phvul.007G212500, Phvul.011G127700, Phvul.009G011900
